RNA biosynthesis > transcriptional regulation > B3  transcription factor superfamily > transcription factor (REM)
Spirodela polyrhiza, MapMan bin assignment (PLAZA 5.0)

Identifier: 15.5.5.2
Parent bin: RNA biosynthesis > transcriptional regulation > B3  transcription factor superfamily

Genes assigned to this bin (1):
- Spipo0G0020800
